A KEGG organism pathway
Organism: Streptomyces incarnatus (Prokaryotes > Bacteria > Actinomycetota > Streptomyces)
Derived from the reference map by orthology, which does not show that the pathway is active here.

Reactions:
- Daidzin => Daidzein. Daidzin + H2O <=> Daidzein + beta-D-Glucose (R13051, EC 3.2.1.21). Catalysed by beta-glucosidase: ABB07_10565, ABB07_11400, ABB07_26340; beta-glucosidase: ABB07_05535, ABB07_23940, ABB07_25615.
- Genistin => Genistein. Genistin + H2O <=> Genistein + beta-D-Glucose (R13052, EC 3.2.1.21). Catalysed by beta-glucosidase: ABB07_10565, ABB07_11400, ABB07_26340; beta-glucosidase: ABB07_05535, ABB07_23940, ABB07_25615.
- Isoquercitrin => Quercetin. Isoquercitrin + H2O <=> Quercetin + beta-D-Glucose (R13065, EC 3.2.1.21). Catalysed by beta-glucosidase: ABB07_10565, ABB07_11400, ABB07_26340; beta-glucosidase: ABB07_05535, ABB07_23940, ABB07_25615.
- Naringenin 7-O-beta-D-glucoside => Naringenin. Naringenin 7-O-beta-D-glucoside + H2O <=> Naringenin + beta-D-Glucose (R13081, EC 3.2.1.21). Catalysed by beta-glucosidase: ABB07_10565, ABB07_11400, ABB07_26340; beta-glucosidase: ABB07_05535, ABB07_23940, ABB07_25615.

Name of this pathway: Degradation of flavonoids - Streptomyces incarnatus
KEGG pathway sinn00946
Class: Metabolism > Biosynthesis of other secondary metabolites

Flavonoids are polyphenolic compounds with the C6-C3-C6 skeleton structure. Natural flavonoids, including their O-glycoside and C-glycoside forms, are synthesized as plant secondary metabolites and thus ubiquitously found in foods of plant origin. Because of the potential health benefits of dietary flavonoids, there has been much interest in characterizing the involvement of gut microbiome and identifying key metabolites and their interactions. For example, equol metabolized from soy products is known to have estrogenic activity.
